A KEGG organism pathway
Organism: Candidatus Arsenophonus nilaparvatae HZAU 001
Derived from the reference map by orthology, which does not show that the pathway is active here.
Only part of this genome's gene assignments is listed here.

## Reactions
* D-Glyceraldehyde 3-phosphate <=> Glycerone phosphate (R01015, EC 5.3.1.1). Catalysed by triosephosphate isomerase (TIM): tpiA (WH390_13615).

Name of this pathway: Carbon fixation in photosynthetic organisms - Candidatus Arsenophonus nilaparvatae HZAU 001
KEGG pathway aniv00710
Class: Metabolism > Energy metabolism
